Organism: Physcomitrium patens
Source: MapMan bin assignment (MapMan 3, cosmoss V1.6)

Genes assigned to this bin (78):
Pp1s523_12V6.1, Pp1s43_170V6.3, Pp1s42_28V6.1, Pp1s378_11V6.1, Pp1s193_76V6.1, Pp1s13_374V6.1, Pp1s322_34V6.1, Pp1s184_72V6.1, Pp1s53_138V6.1, Pp1s127_22V6.1, Pp1s9_410V6.2, Pp1s43_199V6.2, Pp1s3_92V6.1, Pp1s2_779V6.1, Pp1s43_170V6.4, Pp1s93_116V6.1, Pp1s5_344V6.1, Pp1s410_3V6.1, Pp1s146_124V6.1, Pp1s140_59V6.2, Pp1s76_119V6.1, Pp1s98_21V6.1, Pp1s86_71V6.1, Pp1s46_172V6.1, Pp1s82_55V6.2,
Pp1s87_23V6.1, Pp1s40_48V6.4, Pp1s5_292V6.2, Pp1s235_40V6.1, Pp1s40_48V6.3, Pp1s284_9V6.1, Pp1s9_410V6.1, Pp1s127_53V6.1, Pp1s140_59V6.1, Pp1s130_82V6.4, Pp1s40_48V6.1, Pp1s156_19V6.1, Pp1s13_225V6.1, Pp1s130_82V6.3, Pp1s43_199V6.1, Pp1s40_48V6.5, Pp1s114_206V6.1, Pp1s322_38V6.1, Pp1s213_49V6.1, Pp1s289_40V6.1, Pp1s93_116V6.2, Pp1s266_49V6.1, Pp1s4_412V6.1, Pp1s82_55V6.1, Pp1s35_272V6.1,
Pp1s28_405V6.1, Pp1s33_363V6.1, Pp1s130_82V6.2, Pp1s5_292V6.1, Pp1s11_376V6.1, Pp1s40_48V6.6, Pp1s203_5V6.1, Pp1s43_170V6.2, Pp1s404_37V6.1, Pp1s130_82V6.1, Pp1s199_37V6.1, Pp1s99_226V6.1, Pp1s68_134V6.1, Pp1s43_170V6.1, Pp1s33_350V6.1, Pp1s13_225V6.2, Pp1s99_226V6.2, Pp1s96_240V6.1, Pp1s42_233V6.1, Pp1s31_283V6.1, Pp1s20_72V6.1, Pp1s93_163V6.1, Pp1s78_98V6.1, Pp1s1_207V6.1, Pp1s336_61V6.1,
Pp1s42_228V6.1, Pp1s40_48V6.2, Pp1s71_227V6.1

MapMan bin: stress > abiotic > drought/salt
Identifier: 20.2.3
Parent bin: stress > abiotic
